A KEGG organism pathway
Organism: Brucella pseudogrignonensis (Prokaryotes > Bacteria > Alphaproteobacteria > Brucella)
The steps and any description are KEGG's general ones. This genome's genes are matched to them by orthology.

Reaction sequence 1
(1) Acetyl-CoA + Oxaloacetate <=> Citrate. Citrate + CoA <=> Acetyl-CoA + H2O + Oxaloacetate (R00351, EC 2.3.3.1). Catalysed by citrate synthase: A8A54_04695, A8A54_05350.
(2) Citrate <=> Isocitrate. Citrate <=> cis-Aconitate + H2O (R01325, EC 4.2.1.3). Catalysed by aconitate hydratase 2 / 2-methylisocitrate dehydratase: A8A54_22675; aconitate hydratase A / 2-methylisocitrate dehydratase: A8A54_00230. Then: Isocitrate <=> cis-Aconitate + H2O (R01900, EC 4.2.1.3). Catalysed by aconitate hydratase 2 / 2-methylisocitrate dehydratase: A8A54_22675; aconitate hydratase A / 2-methylisocitrate dehydratase: A8A54_00230. Alternatively: Citrate <=> Isocitrate (R01324, EC 4.2.1.3). Catalysed by aconitate hydratase 2 / 2-methylisocitrate dehydratase: A8A54_22675; aconitate hydratase A / 2-methylisocitrate dehydratase: A8A54_00230.
(3) Isocitrate => 2-Oxoglutarate. Isocitrate + NADP+ <=> Oxalosuccinate + NADPH + H+ (R01899, EC 1.1.1.42). Catalysed by isocitrate dehydrogenase: A8A54_05585. Then: Oxalosuccinate <=> 2-Oxoglutarate + CO2 (R00268, EC 1.1.1.42). Catalysed by isocitrate dehydrogenase: A8A54_05585. Alternatively: Isocitrate + NADP+ <=> 2-Oxoglutarate + CO2 + NADPH + H+ (R00267, EC 1.1.1.42). Catalysed by isocitrate dehydrogenase: A8A54_05585.
(4) 2-Oxoglutarate + Enzyme N6-(lipoyl)lysine => [Dihydrolipoyllysine-residue succinyltransferase] S-succinyldihydrolipoyllysine. 2-Oxoglutarate + Thiamin diphosphate <=> 3-Carboxy-1-hydroxypropyl-ThPP + CO2 (R00621, EC 1.2.4.2). Catalysed by 2-oxoglutarate dehydrogenase E1 component: A8A54_17120. Then: 3-Carboxy-1-hydroxypropyl-ThPP + Enzyme N6-(lipoyl)lysine <=> [Dihydrolipoyllysine-residue succinyltransferase] S-succinyldihydrolipoyllysine + Thiamin diphosphate (R03316, EC 1.2.4.2). Catalysed by 2-oxoglutarate dehydrogenase E1 component: A8A54_17120. Alternatively: 2-Oxoglutarate + Enzyme N6-(lipoyl)lysine <=> [Dihydrolipoyllysine-residue succinyltransferase] S-succinyldihydrolipoyllysine + CO2 (R01700, EC 1.2.4.2). Catalysed by 2-oxoglutarate dehydrogenase E1 component: A8A54_17120.
(5) [Dihydrolipoyllysine-residue succinyltransferase] S-succinyldihydrolipoyllysine <=> Succinyl-CoA + Enzyme N6-(dihydrolipoyl)lysine. Succinyl-CoA + Enzyme N6-(dihydrolipoyl)lysine <=> CoA + [Dihydrolipoyllysine-residue succinyltransferase] S-succinyldihydrolipoyllysine (R02570, EC 2.3.1.61). Catalysed by 2-oxoglutarate dehydrogenase E2 component (dihydrolipoamide succinyltransferase): A8A54_17115.
(6) Enzyme N6-(dihydrolipoyl)lysine <=> Enzyme N6-(lipoyl)lysine. Enzyme N6-(dihydrolipoyl)lysine + NAD+ <=> Enzyme N6-(lipoyl)lysine + NADH + H+ (R07618, EC 1.8.1.4). Catalysed by dihydrolipoyl dehydrogenase: A8A54_05235, A8A54_13960, A8A54_17095.
(7) Succinyl-CoA <=> Succinate. ATP + Succinate + CoA <=> ADP + Orthophosphate + Succinyl-CoA (R00405, EC 6.2.1.5). Catalysed by succinyl-CoA synthetase alpha subunit: A8A54_17125; succinyl-CoA synthetase beta subunit: A8A54_17130. Alternatively: Succinyl-CoA + Acetate <=> Acetyl-CoA + Succinate (R10343, EC 2.8.3.18). Catalysed by succinyl-CoA:acetate CoA-transferase: A8A54_04890.
(8) Succinate <=> Fumarate. Quinone + Succinate <=> Hydroquinone + Fumarate (R02164, EC 1.3.5.1). Catalysed by succinate dehydrogenase flavoprotein subunit: A8A54_17025; succinate dehydrogenase iron-sulfur subunit: A8A54_17020; succinate dehydrogenase cytochrome b subunit: A8A54_17035; succinate dehydrogenase membrane anchor subunit: A8A54_17030.
(9) Fumarate <=> (S)-Malate. (S)-Malate <=> Fumarate + H2O (R01082, EC 4.2.1.2). Catalysed by fumarate hydratase, class I: A8A54_04325; fumarate hydratase, class II: A8A54_09760.
(10) (S)-Malate <=> Oxaloacetate. (S)-Malate + NAD+ <=> Oxaloacetate + NADH + H+ (R00342, EC 1.1.1.37). Catalysed by malate dehydrogenase: A8A54_17135.

Reaction sequence 2
(1) Pyruvate + Thiamin diphosphate => 2-(alpha-Hydroxyethyl)thiamine diphosphate. Pyruvate + Thiamin diphosphate <=> 2-(alpha-Hydroxyethyl)thiamine diphosphate + CO2 (R00014, EC 1.2.4.1). Catalysed by pyruvate dehydrogenase E1 component subunit alpha: A8A54_05255; pyruvate dehydrogenase E1 component subunit beta: A8A54_05250.
(2) 2-(alpha-Hydroxyethyl)thiamine diphosphate + Enzyme N6-(lipoyl)lysine <=> [Dihydrolipoyllysine-residue acetyltransferase] S-acetyldihydrolipoyllysine + Thiamin diphosphate (R03270, EC 1.2.4.1). Catalysed by pyruvate dehydrogenase E1 component subunit alpha: A8A54_05255; pyruvate dehydrogenase E1 component subunit beta: A8A54_05250.
(3) [Dihydrolipoyllysine-residue acetyltransferase] S-acetyldihydrolipoyllysine <=> Acetyl-CoA + Enzyme N6-(dihydrolipoyl)lysine. Acetyl-CoA + Enzyme N6-(dihydrolipoyl)lysine <=> CoA + [Dihydrolipoyllysine-residue acetyltransferase] S-acetyldihydrolipoyllysine (R02569, EC 2.3.1.12). Catalysed by pyruvate dehydrogenase E2 component (dihydrolipoyllysine-residue acetyltransferase): A8A54_05245.
* Alternative to steps 1-3: Pyruvate => Acetyl-CoA. Pyruvate + CoA + NAD+ <=> Acetyl-CoA + CO2 + NADH + H+ (R00209, EC 1.2.1.104). Catalysed by pyruvate dehydrogenase E1 component subunit alpha: A8A54_05255; pyruvate dehydrogenase E1 component subunit beta: A8A54_05250; dihydrolipoyl dehydrogenase: A8A54_05235, A8A54_13960, A8A54_17095; pyruvate dehydrogenase E2 component (dihydrolipoyllysine-residue acetyltransferase): A8A54_05245.
(4) Enzyme N6-(dihydrolipoyl)lysine <=> Enzyme N6-(lipoyl)lysine. Reaction R07618 (A8A54_05235, A8A54_13960, A8A54_17095), as in step 6 of reaction sequence 1.

Further reactions
* Oxaloacetate => Phosphoenolpyruvate. ATP + Oxaloacetate <=> ADP + Phosphoenolpyruvate + CO2 (R00341, EC 4.1.1.49). Catalysed by phosphoenolpyruvate carboxykinase (ATP): A8A54_17590.
* Pyruvate => Oxaloacetate. ATP + Pyruvate + HCO3- <=> ADP + Orthophosphate + Oxaloacetate (R00344, EC 6.4.1.1). Catalysed by pyruvate carboxylase: A8A54_09070, A8A54_18985.

Compounds on the reference map, across all species
Pyruvate; Acetyl-CoA; 2-Oxoglutarate; Oxaloacetate; Succinate; Thiamin diphosphate; Phosphoenolpyruvate; Succinyl-CoA; Fumarate; (S)-Malate; Citrate; Isocitrate; cis-Aconitate; 2-(alpha-Hydroxyethyl)thiamine diphosphate; Oxalosuccinate; 3-Carboxy-1-hydroxypropyl-ThPP; Enzyme N6-(lipoyl)lysine; Enzyme N6-(dihydrolipoyl)lysine; [Dihydrolipoyllysine-residue succinyltransferase] S-succinyldihydrolipoyllysine; [Dihydrolipoyllysine-residue acetyltransferase] S-acetyldihydrolipoyllysine

This pathway is Citrate cycle (TCA cycle) - Brucella pseudogrignonensis.
KEGG pathway ops00020
Class: Metabolism > Carbohydrate metabolism

The citrate cycle (TCA cycle, Krebs cycle) is an important aerobic pathway for the final steps of the oxidation of carbohydrates and fatty acids. The cycle starts with acetyl-CoA, the activated form of acetate, derived from glycolysis and pyruvate oxidation for carbohydrates and from beta oxidation of fatty acids. The two-carbon acetyl group in acetyl-CoA is transferred to the four-carbon compound of oxaloacetate to form the six-carbon compound of citrate. In a series of reactions two carbons in citrate are oxidized to CO2 and the reaction pathway supplies NADH for use in the oxidative phosphorylation and other metabolic processes. The pathway also supplies important precursor metabolites including 2-oxoglutarate. At the end of the cycle the remaining four-carbon part is transformed back to oxaloacetate. According to the genome sequence data, many organisms seem to lack genes for the full cycle, but contain genes for specific segments.

Modules complete in this genome
* Citrate cycle, first carbon oxidation, oxaloacetate => 2-oxoglutarate (M00010)
* Citrate cycle, second carbon oxidation, 2-oxoglutarate => oxaloacetate (M00011)
* Gluconeogenesis, oxaloacetate => fructose-6P (M00003)
* Citrate cycle (TCA cycle, Krebs cycle) (M00009)
* Pyruvate oxidation, pyruvate => acetyl-CoA (M00307)

Related pathways
* Glycolysis / Gluconeogenesis; Ascorbate and aldarate metabolism; Fatty acid biosynthesis; Fatty acid degradation; Oxidative phosphorylation; Arginine biosynthesis; Alanine, aspartate and glutamate metabolism; Valine, leucine and isoleucine degradation; Tyrosine metabolism; D-Amino acid metabolism; Glyoxylate and dicarboxylate metabolism
